One subsystem of EMBL GEMs Vibrio aerogenes CECT 7868, a genome-scale metabolic model of Vibrio aerogenes CECT 7868: 30 reactions and 29 genes.
The model file names no subsystems; reactions are grouped by the subsystem or pathway that their identifiers have in BiGG, VMH, KEGG or MetaCyc, so a group may be only a fragment of its pathway.

1. L-alanyl-gamma-glutamate epimerase, EC 5.1.1.20
   L-alanine-D-glutamate <=> L-alanine-L-glutamate  (cytosol)
   Genes: WP_073603933.1 or WP_073605593.1

2. L-alanyl-gamma-L-glutamate peptidase, EC 3.4.13.18
   L-alanine-L-glutamate + H2O => L-Alanine + L-Glutamate  (cytosol)
   Genes: WP_073602521.1

3. Murein D,D-endopeptidase (murein3px4p) (periplasm)
   H2O + Two disacharide linked murein units, tripeptide crosslinked tetrapeptide (A2pm->D-ala) (middle of chain) => Two linked disacharide tetrapeptide and tripeptide murein units (uncrosslinked, middle of chain)  (periplasm)
   Genes: WP_084193289.1

4. Murein lytic transglycosylase (murein4p3p) (periplasm)
   Two linked disacharide tetrapeptide and tripeptide murein units (uncrosslinked, middle of chain) => N-Acetyl-D-glucosamine(anhydrous)N-Acetylmuramyl-tripeptide + N-Acetyl-D-glucosamine(anhydrous)N-Acetylmuramyl-tetrapeptide  (periplasm)
   Genes: WP_073602484.1 or WP_073602540.1 or WP_073605455.1 or WP_084193301.1 or WP_084193303.1 or WP_084193318.1 or WP_084193468.1

5. N-Acetyl-D-glucosamine(anhydrous)N-Acetylmuramyl-tripeptide amidase (periplasm)
   N-Acetyl-D-glucosamine(anhydrous)N-Acetylmuramyl-tripeptide + H2O => L-alanine-D-glutamate-meso-2,6-diaminoheptanedioate + N-Acetyl-D-glucosamine(anhydrous)N-Acetylmuramic acid  (periplasm)
   Genes: WP_073605998.1

6. Tripeptide (LalaDgluMdap) transport via ABC system (periplasm)
   ATP [cytosol] + H2O [cytosol] + L-alanine-D-glutamate-meso-2,6-diaminoheptanedioate [periplasm] => L-alanine-D-glutamate-meso-2,6-diaminoheptanedioate [cytosol] + ADP [cytosol] + H+ [cytosol] + Phosphate [cytosol]
   Genes: WP_073605700.1 and WP_073605701.1 and WP_073605702.1 and WP_073605703.1 and WP_073605704.1

7. UDP-N-acetylmuramate:L-alanyl-gamma-D-glutamyl-meso-diaminopimelate ligase
   L-alanine-D-glutamate-meso-2,6-diaminoheptanedioate + ATP + UDP-N-acetylmuramate => ADP + H+ + Phosphate + UDP-N-acetylmuramoyl-L-alanyl-D-gamma-glutamyl-meso-2,6-diaminopimelate  (cytosol)
   Genes: WP_073602947.1

8. GlcNAc-anhMurNAc transport in via proton symport (periplasm)
   N-Acetyl-D-glucosamine(anhydrous)N-Acetylmuramic acid [periplasm] + H+ [periplasm] => N-Acetyl-D-glucosamine(anhydrous)N-Acetylmuramic acid [cytosol] + H+ [cytosol]
   Genes: WP_073602535.1

9. N-Acetyl-D-glucosamine(anhydrous)N-Acetylmuramyl beta -1,4-N-acetylglucosaminidase
   N-Acetyl-D-glucosamine(anhydrous)N-Acetylmuramic acid + H2O => N-Acetyl-D-glucosamine + 1,6-anhydrous-N-Acetylmuramate  (cytosol)
   Genes: WP_073603274.1

10. N-acetylglucosamine kinase, EC 2.7.1.59
   N-Acetyl-D-glucosamine + ATP => N-Acetyl-D-glucosamine 6-phosphate + ADP + H+  (cytosol)
   Genes: WP_073602106.1 or WP_073604047.1

11. 1,6-anhydrous-N-Acetylmuramate kinase
   1,6-anhydrous-N-Acetylmuramate + ATP + H2O => N-acetylmuramate 6-phosphate + ADP + H+  (cytosol)
   Genes: WP_073603275.1

12. GlcNAc-anhMurNAc tripeptide transport in via proton symport (periplasm)
   N-Acetyl-D-glucosamine(anhydrous)N-Acetylmuramyl-tripeptide [periplasm] + H+ [periplasm] => N-Acetyl-D-glucosamine(anhydrous)N-Acetylmuramyl-tripeptide [cytosol] + H+ [cytosol]
   Genes: WP_073602535.1

13. N-Acetyl-D-glucosamine(anhydrous)N-Acetylmuramyl-tripeptide amidase
   N-Acetyl-D-glucosamine(anhydrous)N-Acetylmuramyl-tripeptide + H2O => L-alanine-D-glutamate-meso-2,6-diaminoheptanedioate + N-Acetyl-D-glucosamine(anhydrous)N-Acetylmuramic acid  (cytosol)
   Genes: WP_073603411.1

14. N-Acetyl-D-glucosamine(anhydrous)N-Acetylmuramyl-tripeptide beta -1,4-N-acetylglucosaminidase
   N-Acetyl-D-glucosamine(anhydrous)N-Acetylmuramyl-tripeptide + H2O => N-Acetyl-D-glucosamine + 1,6-anhydrous-N-Acetylmuramyl-tripeptide  (cytosol)
   Genes: WP_073603274.1

15. Anhydrous-N-Acetylmuramyl-tripeptide amidase
   1,6-anhydrous-N-Acetylmuramyl-tripeptide + H2O => L-alanine-D-glutamate-meso-2,6-diaminoheptanedioate + 1,6-anhydrous-N-Acetylmuramate  (cytosol)
   Genes: WP_073603411.1

16. N-Acetyl-D-glucosamine(anhydrous)N-Acetylmuramyl-tetrapeptide amidase (periplasm)
   N-Acetyl-D-glucosamine(anhydrous)N-Acetylmuramyl-tetrapeptide + H2O => L-alanine-D-glutamate-meso-2,6-diaminoheptanedioate-D-alanine + N-Acetyl-D-glucosamine(anhydrous)N-Acetylmuramic acid  (periplasm)
   Genes: WP_073605998.1

17. Tetrapeptide (LalaDgluMdapDala) transport via ABC system (periplasm)
   ATP [cytosol] + H2O [cytosol] + L-alanine-D-glutamate-meso-2,6-diaminoheptanedioate-D-alanine [periplasm] => L-alanine-D-glutamate-meso-2,6-diaminoheptanedioate-D-alanine [cytosol] + ADP [cytosol] + H+ [cytosol] + Phosphate [cytosol]
   Genes: WP_073605700.1 and WP_073605701.1 and WP_073605702.1 and WP_073605703.1 and WP_073605704.1

18. UDP-N-acetylmuramate:L-alanyl-gamma-D-glutamyl-meso-diaminopimelate-D-alanine ligase
   L-alanine-D-glutamate-meso-2,6-diaminoheptanedioate-D-alanine + ATP + UDP-N-acetylmuramate => ADP + H+ + Phosphate + UDP-N-acetylmuramoyl-L-alanyl-D-gamma-glutamyl-meso-2,6-diaminopimelate-D-alanine  (cytosol)
   Genes: WP_073602947.1

19. UDP-N-acetylmuramoyl-L-alanyl-D-gamma-glutamyl-meso-2,6-diaminopimelate-D-alanine L,D-carboxypeptidase
   H2O + UDP-N-acetylmuramoyl-L-alanyl-D-gamma-glutamyl-meso-2,6-diaminopimelate-D-alanine => D-Alanine + UDP-N-acetylmuramoyl-L-alanyl-D-gamma-glutamyl-meso-2,6-diaminopimelate  (cytosol)

20. GlcNAc-anhMurNAc tetrapeptide transport in via proton symport (periplasm)
   N-Acetyl-D-glucosamine(anhydrous)N-Acetylmuramyl-tetrapeptide [periplasm] + H+ [periplasm] => N-Acetyl-D-glucosamine(anhydrous)N-Acetylmuramyl-tetrapeptide [cytosol] + H+ [cytosol]
   Genes: WP_073602535.1

21. N-Acetyl-D-glucosamine(anhydrous)N-Acetylmuramyl-tetrapeptide amidase
   N-Acetyl-D-glucosamine(anhydrous)N-Acetylmuramyl-tetrapeptide + H2O => L-alanine-D-glutamate-meso-2,6-diaminoheptanedioate-D-alanine + N-Acetyl-D-glucosamine(anhydrous)N-Acetylmuramic acid  (cytosol)
   Genes: WP_073603411.1

22. N-Acetyl-D-glucosamine(anhydrous)N-Acetylmuramyl-tetrapeptide beta -1,4-N-acetylglucosaminidase
   N-Acetyl-D-glucosamine(anhydrous)N-Acetylmuramyl-tetrapeptide + H2O => N-Acetyl-D-glucosamine + 1,6-anhydrous-N-Acetylmuramyl-tetrapeptide  (cytosol)
   Genes: WP_073603274.1

23. Anhydrous-N-Acetylmuramyl-tetrapeptide amidase
   1,6-anhydrous-N-Acetylmuramyl-tetrapeptide + H2O => L-alanine-D-glutamate-meso-2,6-diaminoheptanedioate-D-alanine + 1,6-anhydrous-N-Acetylmuramate  (cytosol)
   Genes: WP_073603411.1

24. Murein D,D-endopeptidase (murein5px4p) (periplasm)
   H2O + Two disacharide linked murein units, pentapeptide crosslinked tetrapeptide (A2pm->D-ala) (middle of chain) => Two linked disacharide pentapeptide and tetrapeptide murein units (uncrosslinked, middle of chain)  (periplasm)
   Genes: WP_084193289.1

25. Murein D,D-endopeptidase (murein4px4px4p) (periplasm)
   H2O + Three disacharide linked murein units (tetrapeptide crosslinked tetrapeptide (A2pm->D-ala) & tetrapeptide corsslinked tetrapeptide (A2pm->D-ala)) (middle of chain) => Three disacharide linked murein units (tetrapeptide crosslinked tetrapeptide (A2pm->D-ala), one uncrosslinked tetrapaptide) (middle of chain)  (periplasm)
   Genes: WP_084193289.1

26. Murein lytic transglycosylase (murein4px4p4p) (periplasm)
   Three disacharide linked murein units (tetrapeptide crosslinked tetrapeptide (A2pm->D-ala), one uncrosslinked tetrapaptide) (middle of chain) => N-Acetyl-D-glucosamine(anhydrous)N-Acetylmuramyl-tetrapeptide + Two disacharide linked murein units, tetrapeptide corsslinked tetrapeptide (A2pm->D-ala) (middle of chain)  (periplasm)
   Genes: WP_073602484.1 or WP_073602540.1 or WP_073605455.1 or WP_084193301.1 or WP_084193303.1 or WP_084193318.1 or WP_084193468.1

27. Murein D,D-endopeptidase (murein4px4p) (periplasm)
   H2O + Two disacharide linked murein units, tetrapeptide corsslinked tetrapeptide (A2pm->D-ala) (middle of chain) => Two linked disacharide tetrapeptide murein units (uncrosslinked, middle of chain)  (periplasm)
   Genes: WP_084193289.1

28. Murein lytic transglycosylase (murein4p4p) (periplasm)
   Two linked disacharide tetrapeptide murein units (uncrosslinked, middle of chain) => 2 N-Acetyl-D-glucosamine(anhydrous)N-Acetylmuramyl-tetrapeptide  (periplasm)
   Genes: WP_073602484.1 or WP_073602540.1 or WP_073605455.1 or WP_084193301.1 or WP_084193303.1 or WP_084193318.1 or WP_084193468.1

29. Murein L,D-endopeptidase (murein5px3p) (periplasm)
   H2O + Two disacharide linked murein units, pentapeptide corsslinked tripeptide (A2pm->A2pm) (middle of chain) => Two linked disacharide pentapeptide and tripeptide murein units (uncrosslinked, middle of chain)  (periplasm)
   Genes: WP_073602354.1 or WP_073602425.1 or WP_073603370.1 or WP_073603676.1 or WP_073605464.1

30. Murein lytic transglycosylase (murein3p3p) (periplasm)
   Two linked disacharide tripeptide murein units (uncrosslinked, middle of chain) => 2 N-Acetyl-D-glucosamine(anhydrous)N-Acetylmuramyl-tripeptide  (periplasm)
   Genes: WP_073602484.1 or WP_073602540.1 or WP_073605455.1 or WP_084193301.1 or WP_084193303.1 or WP_084193318.1 or WP_084193468.1

Subsystem: Murein Recycling